# Fructose and mannose metabolism - Marinobacterium sediminicola
KEGG pathway msec00051
Organism: Marinobacterium sediminicola (Prokaryotes > Bacteria > other Gammaproteobacteria > Marinobacterium)
The steps and any description are KEGG's general ones. This genome's genes are matched to them by orthology.
Class: Metabolism > Carbohydrate metabolism

GDP-Man biosynthesis, Fru-6P => GDP-Man (module M01000, complete in this genome):
(1) D-Fructose 6-phosphate <=> D-Mannose 6-phosphate. D-Mannose 6-phosphate <=> D-Fructose 6-phosphate (R00772, EC 5.3.1.8). Catalysed by mannose-1-phosphate guanylyltransferase / mannose-6-phosphate isomerase: LN244_04685.
(2) D-Mannose 6-phosphate <=> D-Mannose 1-phosphate (R01818, EC 5.4.2.8). Catalysed by phosphomannomutase: LN244_11920; phosphomannomutase / phosphoglucomutase: LN244_16110.
(3) D-Mannose 1-phosphate => GDP-mannose. GTP + D-Mannose 1-phosphate <=> Diphosphate + GDP-mannose (R00885, EC 2.7.7.13). Catalysed by mannose-1-phosphate guanylyltransferase / mannose-6-phosphate isomerase: LN244_04685.

Further reactions:
* D-Fructose 6-phosphate => D-Fructose 1,6-bisphosphate. ATP + D-Fructose 6-phosphate <=> ADP + D-Fructose 1,6-bisphosphate (R00756, EC 2.7.1.11). Catalysed by 6-phosphofructokinase 1: pfkA (LN244_16195).
* D-Fructose 1,6-bisphosphate => D-Fructose 6-phosphate. D-Fructose 1,6-bisphosphate + H2O <=> D-Fructose 6-phosphate + Orthophosphate (R00762, EC 3.1.3.11). Catalysed by fructose-1,6-bisphosphatase I: LN244_03950.
* D-Fructose 1,6-bisphosphate <=> D-Glyceraldehyde 3-phosphate. D-Fructose 1,6-bisphosphate <=> Glycerone phosphate + D-Glyceraldehyde 3-phosphate (R01068, EC 4.1.2.13). Catalysed by fructose-bisphosphate aldolase, class II: fba (LN244_00790).
* D-Glyceraldehyde 3-phosphate <=> Glycerone phosphate (R01015, EC 5.3.1.1). Catalysed by triosephosphate isomerase (TIM): tpiA (LN244_14675).
* D-Fructose 1-phosphate <=> Glycerone phosphate + D-Glyceraldehyde (R02568, EC 4.1.2.13). Catalysed by fructose-bisphosphate aldolase, class II: fba.

Modules complete in this genome:
* GDP-Man biosynthesis, Fru-6P => GDP-Man (M01000)
